# Phenylalanine, tyrosine and tryptophan biosynthesis - Dietzia kunjamensis
KEGG pathway dkn00400
Organism: Dietzia kunjamensis (Prokaryotes > Bacteria > Actinomycetota > Dietzia)
Derived from the reference map by orthology, which does not show that the pathway is active here.
Class: Metabolism > Amino acid metabolism

## Shikimate pathway, phosphoenolpyruvate + erythrose-4P => chorismate (module M00022, partly present)
1. Phosphoenolpyruvate + D-Erythrose 4-phosphate => 2-Dehydro-3-deoxy-D-arabino-heptonate 7-phosphate. Phosphoenolpyruvate + D-Erythrose 4-phosphate + H2O <=> 2-Dehydro-3-deoxy-D-arabino-heptonate 7-phosphate + Orthophosphate (R01826, EC 2.5.1.54). Catalysed by 3-deoxy-7-phosphoheptulonate synthase: NHB83_06125, NHB83_10045.
2. 2-Dehydro-3-deoxy-D-arabino-heptonate 7-phosphate => 3-Dehydroquinate. 2-Dehydro-3-deoxy-D-arabino-heptonate 7-phosphate <=> 3-Dehydroquinate + Orthophosphate (R03083, EC 4.2.3.4). Catalysed by 3-dehydroquinate synthase: aroB (NHB83_07995).
3. 3-Dehydroquinate <=> 3-Dehydroshikimate. 3-Dehydroquinate <=> 3-Dehydroshikimate + H2O (R03084, EC 4.2.1.10). Catalysed by 3-dehydroquinate dehydratase I: aroD (NHB83_15560).
4. 3-Dehydroshikimate <=> Shikimate. Reaction R02413. No gene is listed for this step.
5. Shikimate => Shikimate 3-phosphate. ATP + Shikimate <=> ADP + Shikimate 3-phosphate (R02412, EC 2.7.1.71). Catalysed by shikimate kinase: NHB83_08000.
6. Shikimate 3-phosphate <=> 5-O-(1-Carboxyvinyl)-3-phosphoshikimate. Phosphoenolpyruvate + Shikimate 3-phosphate <=> Orthophosphate + 5-O-(1-Carboxyvinyl)-3-phosphoshikimate (R03460, EC 2.5.1.19). Catalysed by 3-phosphoshikimate 1-carboxyvinyltransferase: aroA (NHB83_04475).
7. 5-O-(1-Carboxyvinyl)-3-phosphoshikimate => Chorismate. 5-O-(1-Carboxyvinyl)-3-phosphoshikimate <=> Chorismate + Orthophosphate (R01714, EC 4.2.3.5). Catalysed by chorismate synthase: aroC (NHB83_08005).

## Tryptophan biosynthesis, chorismate => tryptophan (module M00023, partly present)
1. Chorismate => Anthranilate. Chorismate + Ammonia <=> Anthranilate + Pyruvate + H2O (R00985, EC 4.1.3.27). Catalysed by anthranilate synthase component I: NHB83_06605. Alternatively: Chorismate + L-Glutamine <=> Anthranilate + Pyruvate + L-Glutamate (R00986, EC 4.1.3.27). Catalysed by anthranilate synthase component I: NHB83_06605.
2. Anthranilate <=> N-(5-Phospho-D-ribosyl)anthranilate. N-(5-Phospho-D-ribosyl)anthranilate + Diphosphate <=> Anthranilate + 5-Phospho-alpha-D-ribose 1-diphosphate (R01073, EC 2.4.2.18). Catalysed by anthranilate phosphoribosyltransferase: trpD (NHB83_06070).
3. N-(5-Phospho-D-ribosyl)anthranilate <=> 1-(2-Carboxyphenylamino)-1-deoxy-D-ribulose 5-phosphate (R03509, EC 5.3.1.24). Catalysed by phosphoribosyl isomerase A: priA (NHB83_06580).
4. 1-(2-Carboxyphenylamino)-1-deoxy-D-ribulose 5-phosphate <=> Indoleglycerol phosphate. 1-(2-Carboxyphenylamino)-1-deoxy-D-ribulose 5-phosphate <=> Indoleglycerol phosphate + CO2 + H2O (R03508, EC 4.1.1.48). Catalysed by indole-3-glycerol phosphate synthase: trpC (NHB83_06615).
5. Indoleglycerol phosphate <=> L-Tryptophan. L-Serine + Indoleglycerol phosphate <=> L-Tryptophan + D-Glyceraldehyde 3-phosphate + H2O (R02722, EC 4.2.1.20). Catalysed by tryptophan synthase alpha chain: trpA (NHB83_06625); tryptophan synthase beta chain: trpB (NHB83_06620); tryptophan synthase beta chain: NHB83_00115.

## Phenylalanine biosynthesis, chorismate => phenylpyruvate => phenylalanine (module M00024, partly present)
1. Chorismate <=> Prephenate (R01715, EC 5.4.99.5). Catalysed by chorismate mutase: NHB83_11410.
2. Prephenate => Phenylpyruvate. Prephenate <=> Phenylpyruvate + H2O + CO2 (R01373, EC 4.2.1.51). Catalysed by prephenate dehydratase: pheA (NHB83_01280).
3. Phenylpyruvate <=> L-Phenylalanine. L-Phenylalanine + 2-Oxoglutarate <=> Phenylpyruvate + L-Glutamate (R00694, EC 2.6.1.9). Catalysed by histidinol-phosphate aminotransferase: NHB83_01575, cobC (NHB83_05835), NHB83_06555.

## Tyrosine biosynthesis, chorismate => HPP => tyrosine (module M00025, partly present)
1. Chorismate <=> Prephenate. Reaction R01715 (NHB83_11410), as in step 1 of module M00024.
2. Prephenate <=> 3-(4-Hydroxyphenyl)pyruvate. Prephenate + NAD+ <=> 3-(4-Hydroxyphenyl)pyruvate + CO2 + NADH + H+ (R01728, EC 1.3.1.12). Catalysed by prephenate dehydrogenase: NHB83_01670.
3. 3-(4-Hydroxyphenyl)pyruvate <=> L-Tyrosine. L-Tyrosine + 2-Oxoglutarate <=> 3-(4-Hydroxyphenyl)pyruvate + L-Glutamate (R00734, EC 2.6.1.9). Catalysed by histidinol-phosphate aminotransferase: NHB83_01575, cobC, NHB83_06555.

## Further reactions
  L-Arogenate => L-Phenylalanine. L-Arogenate <=> L-Phenylalanine + H2O + CO2 (R00691, EC 4.2.1.51). Catalysed by prephenate dehydratase: pheA.
  Indoleglycerol phosphate <=> Indole. Indoleglycerol phosphate <=> Indole + D-Glyceraldehyde 3-phosphate (R02340, EC 4.2.1.20). Catalysed by tryptophan synthase alpha chain: trpA; tryptophan synthase beta chain: trpB; tryptophan synthase beta chain: NHB83_00115.
  Indole => L-Tryptophan. L-Serine + Indole <=> L-Tryptophan + H2O (R00674, EC 4.2.1.20). Catalysed by tryptophan synthase alpha chain: trpA; tryptophan synthase beta chain: trpB; tryptophan synthase beta chain: NHB83_00115.
